Organism: Psychrobacillus vulpis. Proteins placed by automatic annotation (unreviewed entries).

Sub-pathway: UDP-N-acetyl-alpha-D-glucosamine from N-acetyl-alpha-D-glucosamine 1-phosphate
Step 1 of 1: UDP-N-acetylglucosamine diphosphorylase (EC 2.7.7.23); glucosamine-1-phosphate N-acetyltransferase (EC 2.3.1.157). Genes: glmU (FG384_16545, A0A544TLA9)
  N-acetyl-alpha-D-glucosamine 1-phosphate + UTP + H(+) = UDP-N-acetyl-alpha-D-glucosamine + diphosphate [RHEA:13509]
  alpha-D-glucosamine 1-phosphate + acetyl-CoA = N-acetyl-alpha-D-glucosamine 1-phosphate + CoA + H(+) [RHEA:13725]

Pathway: UDP-N-acetyl-alpha-D-glucosamine biosynthesis (nucleotide-sugar biosynthesis) in Psychrobacillus vulpis.
